One subsystem of Gut microbiome atlas model msp_0484, a genome-scale metabolic model of unclassified Faecalibacterium (metagenomic species pangenome msp_0484): 3 reactions.
The model file names no subsystems; reactions are grouped by the subsystem or pathway that their identifiers have in BiGG, VMH, KEGG or MetaCyc, so a group may be only a fragment of its pathway.

1. 3-Fumarylpyruvate acylhydrolase, EC 3.7.1.5
   H2O + 3-Fumarylpyruvate → Pyruvate + H+ + Fumarate  (cytosol)

2. 4-Hydroxyphenylacetate:CoA ligase (AMP-forming), EC 6.2.1.30, 6.2.1.-
   ATP + CoA + H+ + 4-Hydroxyphenylacetate → PPi + AMP + 4-Hydroxyphenylacetyl-CoA  (cytosol)

3. 3,4-Dihydroxyphenylethyleneglycol:NAD+ oxidoreductase, EC 1.1.1.1
   NADH + H+ + 3,4-Dihydroxymandelaldehyde → NAD + 3,4-Dihydroxyphenylethyleneglycol  (cytosol)

Subsystem: Tyrosine metabolism